MapMan bin: Redox homeostasis > enzymatic reactive oxygen scavenging > superoxide dismutase activities
Species: Brassica oleracea
Database: MapMan bin assignment (PLAZA 5.0)
Identifier: 10.2.1
Parent bin: Redox homeostasis > enzymatic reactive oxygen scavenging
Child terms with annotated genes: Redox homeostasis > enzymatic reactive oxygen scavenging > superoxide dismutase activities > iron superoxide dismutase (FSD) (5); Redox homeostasis > enzymatic reactive oxygen scavenging > superoxide dismutase activities > manganese superoxide dismutase (MSD) (3); Redox homeostasis > enzymatic reactive oxygen scavenging > superoxide dismutase activities > copper/zinc superoxide dismutase (CSD) (4); Redox homeostasis > enzymatic reactive oxygen scavenging > superoxide dismutase activities > copper chaperone (CCS) (4)

Redox homeostasis > enzymatic reactive oxygen scavenging > superoxide dismutase activities > iron superoxide dismutase (FSD) (5):
- BolC1t01982H
- BolC3t14310H
- BolC7t44948H
- BolC7t45890H
- BolC9t53697H

Redox homeostasis > enzymatic reactive oxygen scavenging > superoxide dismutase activities > manganese superoxide dismutase (MSD) (3):
BolC8t50788H BolC5t34377H BolC1t05344H

Redox homeostasis > enzymatic reactive oxygen scavenging > superoxide dismutase activities > copper/zinc superoxide dismutase (CSD) (4):
- BolC8t52509H
- BolC5t29449H
- BolC4t27259H
- BolC9t58732H

Redox homeostasis > enzymatic reactive oxygen scavenging > superoxide dismutase activities > copper chaperone (CCS) (4):
BolC4t24476H, BolC8t52274H, BolC8t49175H, BolC9t54490H
